Organism: Actinomadura montaniterrae. Proteins placed by automatic annotation (unreviewed entries).

Sub-pathway: protein N(6)-(lipoyl)lysine from octanoyl-[acyl-carrier-protein]
Step 1 of 2: lipoyl(octanoyl) transferase (EC 2.3.1.181). Genes: lipB (F9B16_30825, A0A6L3VKS4), lipB (F9B16_14255, A0A6L3VUT4)
  octanoyl-[ACP] + L-lysyl-[protein] = N(6)-octanoyl-L-lysyl-[protein] + holo-[ACP] + H(+) [RHEA:17665]
Step 2 of 2: lipoyl synthase (EC 2.8.1.8). Genes: lipA (F9B16_14265, A0A6L3W2Q5)
  [[Fe-S] cluster scaffold protein carrying a second [4Fe-4S](2+) cluster] + N(6)-octanoyl-L-lysyl-[protein] + 2 oxidized [2Fe-2S]-[ferredoxin] + 2 S-adenosyl-L-methionine + 4 H(+) = [[Fe-S] cluster scaffold protein] + N(6)-[(R)-dihydrolipoyl]-L-lysyl-[protein] + 4 Fe(3+) + 2 hydrogen sulfide + 2 5'-deoxyadenosine + 2 L-methionine + 2 reduced [2Fe-2S]-[ferredoxin] [RHEA:16585]

Pathway: protein lipoylation via endogenous pathway (protein modification) in Actinomadura montaniterrae.
